MapMan bin: Protein biosynthesis > organelle machinery > plastidial ribosome > small ribosomal subunit proteome > component psPSRP3
Species: Zoysia japonica ssp. nagirizaki
Database: MapMan bin assignment (PLAZA 5.0)
Identifier: 17.7.2.2.23
Parent bin: Protein biosynthesis > organelle machinery > plastidial ribosome > small ribosomal subunit proteome

Genes assigned to this bin (1):
- Zjn_sc00058.1.g00780.1.sm.mkhc
